Pathway: Other types of O-glycan biosynthesis - Streptomyces prasinus
KEGG pathway spra00514
Organism: Streptomyces prasinus (Prokaryotes > Bacteria > Actinomycetota > Streptomyces)
Projected from a reference pathway through KEGG orthologs, so not all of it need apply to this organism.
Class: Metabolism > Glycan biosynthesis and metabolism

O-linked glycosylation is the attachment of monosaccharides to the hydroxyl groups of amino acids, mostly serine and threonine, and is found in eukaryotes, archaea and bacteria. O-glycans exhibit diverse types of modifications where the innermost monosaccharide is N-acetylgalactosamine (map00512), mannose in mammals (map00515), and others (this map) including N-acetylglucosamine, fucose, glucose, galactose, mannose in yeast and arabinose in plants.

## Reactions
* Dolichyl phosphate D-mannose + [Protein]-L-serine <=> Dolichyl phosphate + G13027 (R07620, EC 2.4.1.109). Catalysed by dolichyl-phosphate-mannose-protein mannosyltransferase: CP972_15085.
